Redox homeostasis > tocopherol biosynthesis > tocopherol cyclase (VTE1/TC)
Lotus japonicus, MapMan bin assignment (MapMan store resource 543)

Identifier: 10.6.5
Parent bin: Redox homeostasis > tocopherol biosynthesis

Genes assigned to this bin (4):
- lotjagi1g1v0402300
- lotjagi1g1v0402900
- lotjagi1g1v0403300
- lotjagi1g1v0403600
